# Terpenoid backbone biosynthesis - Halohasta litchfieldiae
KEGG pathway hae00900
Organism: Halohasta litchfieldiae (Prokaryotes > Archaea > Methanobacteriota > Halohasta)
The steps and any description are KEGG's general ones. This genome's genes are matched to them by orthology.
Only part of this genome's gene assignments is listed here.
Class: Metabolism > Metabolism of terpenoids and polyketides

Terpenoids, also known as isoprenoids, are a large class of natural products consisting of isoprene (C5) units. There are two biosynthetic pathways, the mevalonate pathway and the non-mevalonate pathway or the MEP/DOXP pathway, for the terpenoid building blocks: isopentenyl diphosphate (IPP) and dimethylallyl diphosphate (DMAPP). The action of prenyltransferases then generates higher-order building blocks: geranyl diphosphate (GPP), farsenyl diphosphate (FPP), and geranylgeranyl diphosphate (GGPP), which are the precursors of monoterpenoids (C10), sesquiterpenoids (C15), and diterpenoids (C20), respectively. Condensation of these building blocks gives rise to the precursors of sterols (C30) and carotenoids (C40). The MEP/DOXP pathway is absent in higher animals and fungi, but in green plants the MEP/DOXP and mevalonate pathways co-exist in separate cellular compartments. The MEP/DOXP pathway, operating in the plastids, is responsible for the formation of essential oil monoterpenes and linalyl acetate, some sesquiterpenes, diterpenes, and carotenoids and phytol. The mevalonate pathway, operating in the cytosol, gives rise to triterpenes, sterols, and most sesquiterpenes.

C5 isoprenoid biosynthesis, mevalonate pathway, archaea (module M00849, complete in this genome):
1. Acetyl-CoA <=> Acetoacetyl-CoA. 2 Acetyl-CoA <=> CoA + Acetoacetyl-CoA (R00238, EC 2.3.1.9). Catalysed by acetyl-CoA C-acetyltransferase: halTADL_0920, halTADL_3136.
2. Acetoacetyl-CoA + Acetyl-CoA => (S)-3-Hydroxy-3-methylglutaryl-CoA. (S)-3-Hydroxy-3-methylglutaryl-CoA + CoA <=> Acetyl-CoA + H2O + Acetoacetyl-CoA (R01978, EC 2.3.3.10). Catalysed by hydroxymethylglutaryl-CoA synthase: halTADL_0750.
3. (S)-3-Hydroxy-3-methylglutaryl-CoA => (R)-Mevalonate. (R)-Mevalonate + CoA + 2 NADP+ <=> (S)-3-Hydroxy-3-methylglutaryl-CoA + 2 NADPH + 2 H+ (R02082, EC 1.1.1.34). Catalysed by hydroxymethylglutaryl-CoA reductase (NADPH): halTADL_0487.
4. (R)-Mevalonate => (R)-5-Phosphomevalonate. ATP + (R)-Mevalonate <=> ADP + (R)-5-Phosphomevalonate (R02245, EC 2.7.1.36). Catalysed by mevalonate kinase: halTADL_0075.
5. (R)-5-Phosphomevalonate => trans-Anhydromevalonate 5-phosphate. Reaction R12894.
6. trans-Anhydromevalonate 5-phosphate => Isopentenyl phosphate. Reaction R12895.
- Alternative to steps 5-6: (R)-5-Phosphomevalonate => Isopentenyl phosphate. (R)-5-Phosphomevalonate + ATP <=> Isopentenyl phosphate + ADP + Orthophosphate + CO2 (R10561, EC 4.1.1.99). Catalysed by phosphomevalonate decarboxylase: halTADL_3034.
7. From the product of step 3: (R)-Mevalonate => (R)-Mevalonate 3-phosphate. Reaction R10779.
8. (R)-Mevalonate 3-phosphate => (R)-Mevalonate 3,5-bisphosphate. Reaction R10780.
9. (R)-Mevalonate 3,5-bisphosphate => Isopentenyl phosphate. Reaction R10781.
10. Isopentenyl phosphate => Isopentenyl diphosphate. ATP + Isopentenyl phosphate <=> ADP + Isopentenyl diphosphate (R10093, EC 2.7.4.26). Catalysed by isopentenyl phosphate kinase: halTADL_0076.
11. Isopentenyl diphosphate <=> Dimethylallyl diphosphate (R01123, EC 5.3.3.2). Catalysed by isopentenyl-diphosphate Delta-isomerase: halTADL_0834.

C10-C20 isoprenoid biosynthesis, bacteria (module M00364, complete in this genome):
1. Dimethylallyl diphosphate + Isopentenyl diphosphate => Geranyl diphosphate. Dimethylallyl diphosphate + Isopentenyl diphosphate <=> Diphosphate + Geranyl diphosphate (R01658, EC 2.5.1.1). Catalysed by geranylgeranyl diphosphate synthase, type I: halTADL_2106, halTADL_2983.
2. Geranyl diphosphate + Isopentenyl diphosphate => trans,trans-Farnesyl diphosphate. Geranyl diphosphate + Isopentenyl diphosphate <=> Diphosphate + trans,trans-Farnesyl diphosphate (R02003, EC 2.5.1.10). Catalysed by geranylgeranyl diphosphate synthase, type I: halTADL_2106, halTADL_2983.
3. trans,trans-Farnesyl diphosphate + Isopentenyl diphosphate => Geranylgeranyl diphosphate. trans,trans-Farnesyl diphosphate + Isopentenyl diphosphate <=> Diphosphate + Geranylgeranyl diphosphate (R02061, EC 2.5.1.29). Catalysed by geranylgeranyl diphosphate synthase, type I: halTADL_2106, halTADL_2983.

Further reactions:
- trans,trans-Farnesyl diphosphate => di-trans,poly-cis-Undecaprenyl diphosphate. trans,trans-Farnesyl diphosphate + 8 Isopentenyl diphosphate <=> di-trans,poly-cis-Undecaprenyl diphosphate + 8 Diphosphate (R06447, EC 2.5.1.31). Catalysed by undecaprenyl diphosphate synthase: halTADL_0761.
- Geranylgeranyl diphosphate => tritrans,heptacis-Undecaprenyl diphosphate. Geranylgeranyl diphosphate + 7 Isopentenyl diphosphate <=> 7 Diphosphate + tritrans,heptacis-Undecaprenyl diphosphate (R09730, EC 2.5.1.89). Catalysed by tritrans,polycis-undecaprenyl-diphosphate synthase [geranylgeranyl-diphosphate specific]: halTADL_0759, halTADL_1546.

Modules complete in this genome:
- C10-C20 isoprenoid biosynthesis, bacteria (M00364)
- C10-C20 isoprenoid biosynthesis, archaea (M00365)
- C5 isoprenoid biosynthesis, mevalonate pathway, archaea (M00849)
